L-methionine biosynthesis via de novo pathway in Mesonia hippocampi

Class: Amino-acid biosynthesis. Proteins placed by automatic annotation (unreviewed entries).

Sub-pathway: L-homoserine from L-aspartate
Step 1 of 3: aspartate kinase (EC 2.7.2.4). Genes: GGR32_000522 (A0A840EJB3), GGR32_001636 (A0A840EMK3)
  L-aspartate + ATP = 4-phospho-L-aspartate + ADP [RHEA:23776]
Step 2 of 3: aspartate-semialdehyde dehydrogenase (EC 1.2.1.11). Genes: asd (GGR32_000779, A0A840EN24)
  L-aspartate 4-semialdehyde + phosphate + NADP(+) = 4-phospho-L-aspartate + NADPH + H(+) [RHEA:24284]
Step 3 of 3: homoserine dehydrogenase (EC 1.1.1.3). Genes: GGR32_002324 (A0A840EKT7)
  L-homoserine + NAD(+) = L-aspartate 4-semialdehyde + NADH + H(+) [RHEA:15757]
  L-homoserine + NADP(+) = L-aspartate 4-semialdehyde + NADPH + H(+) [RHEA:15761]
